3-deoxy-D-manno-octulosonate biosynthesis in Gramella jeungdoensis

Class: Carbohydrate biosynthesis. Proteins placed by automatic annotation (unreviewed entries).

Sub-pathway: 3-deoxy-D-manno-octulosonate from D-ribulose 5-phosphate
Step 2 of 3: 3-deoxy-8-phosphooctulonate synthase (EC 2.5.1.55). Genes: E2488_12700 (A0A4Y8AQL1)
  D-arabinose 5-phosphate + phosphoenolpyruvate + H2O = 3-deoxy-alpha-D-manno-2-octulosonate-8-phosphate + phosphate [RHEA:14053]
